A KEGG organism pathway
Organism: Ipomoea nil (Japanese morning glory) (Eukaryotes > Plants > Eudicots > Morning-glory family)
Genes are placed on KEGG's reference pathway by orthology. The organism may not use every step.

Reactions
- Plastoquinol + Oxidized plastocyanin => Plastoquinone + Reduced plastocyanin. Plastoquinol + 2 Oxidized plastocyanin + 2 H+ <=> Plastoquinone + 2 Reduced plastocyanin + 4 H+ (R03817, EC 7.1.1.6). Catalysed by cytochrome b6-f complex iron-sulfur subunit: 109184540.
- Plastoquinone + H2O => Plastoquinol + Oxygen. 2 H2O + 2 Plastoquinone + 4 hn <=> Oxygen + 2 Plastoquinol (R09503, EC 1.10.3.9). Catalysed by photosystem II P680 reaction center D1 protein: psbA (29082189); photosystem II P680 reaction center D2 protein: psbD (29082209).
- Reduced plastocyanin + Oxidized ferredoxin => Oxidized plastocyanin + Reduced ferredoxin. Reduced plastocyanin + Oxidized ferredoxin + hn <=> Oxidized plastocyanin + Reduced ferredoxin (R09542, EC 1.97.1.12). Catalysed by photosystem I P700 chlorophyll a apoprotein A1: psaA (29082124); photosystem I P700 chlorophyll a apoprotein A2: psaB (29082159); photosystem I iron-sulfur center: psaC (29082108).

Other genes on the map
- psbB (29082118): photosystem II CP47 chlorophyll apoprotein [K02704]
- psbC (29082131): photosystem II CP43 chlorophyll apoprotein [K02705]
- psbE (29082133): photosystem II cytochrome b559 alpha subunit [K02707]
- psbF (29082138): photosystem II cytochrome b559 beta subunit [K02708]
- psbH (29082140): photosystem II phosphoprotein [K02709]
- psbI (29082137): photosystem II protein I [K02710]
- psbJ (29082117): photosystem II protein J [K02711]
- psbK (29082202): photosystem II protein K [K02712]
- psbL (29082136): photosystem II protein L [K02713]
- psbM (29082122): photosystem II protein M [K02714]
- 109189229: oxygen-evolving enhancer protein 1, chloroplastic-like [K02716]
- 109180521: oxygen-evolving enhancer protein 1, chloroplastic [K02716]
- 109193566: psbP-like protein 1, chloroplastic [K02717]
- 109158881: oxygen-evolving enhancer protein 2, chloroplastic-like [K02717]
- 109165818: oxygen-evolving enhancer protein 3-1, chloroplastic [K08901]
- 109162068: photosynthetic NDH subunit of lumenal location 2, chloroplastic [K08901]
- 109187653: photosynthetic NDH subunit of lumenal location 3, chloroplastic [K08901]
- 109190828: photosystem II 10 kDa polypeptide, chloroplastic [K03541]
- 109172252: photosystem II 22 kDa protein, chloroplastic [K03542]
- psbT (29082129): photosystem II protein T [K02718]
- 109161088: photosystem II reaction center W protein, chloroplastic [K02721]
- 109172013: photosystem II core complex proteins psbY, chloroplastic [K02723]
- psbZ (29082208): photosystem II protein Z [K02724]
- 109155594: photosystem II repair protein PSB27-H1, chloroplastic [K08902]
- 109173677: photosystem II reaction center PSB28 protein, chloroplastic [K08903]
- 109166050: photosystem I reaction center subunit II, chloroplastic-like [K02692]
- 109173720: photosystem I reaction center subunit IV B, chloroplastic-like [K02693]
- 109161742: photosystem I reaction center subunit IV B, chloroplastic-like [K02693]
- 109164992: photosystem I reaction center subunit III, chloroplastic [K02694]
- 109180052: photosystem I reaction center subunit V, chloroplastic [K08905]
- 109192472: photosystem I reaction center subunit VI, chloroplastic [K02695]
- psaI (29082093): photosystem I subunit VIII [K02696]
- psaJ (29082201): photosystem I subunit IX [K02697]
- 109174926: photosystem I reaction center subunit psaK, chloroplastic [K02698]
- 109182923: photosystem I reaction center subunit XI, chloroplastic [K02699]
- 109157544: photosystem I reaction center subunit N, chloroplastic-like [K02701]
- 109192065: photosystem I reaction center subunit N, chloroplastic-like [K02701]
- 109146525: photosystem I reaction center subunit N, chloroplastic [K02701]
- 109160205: photosystem I subunit O [K14332]
- petA (29082101): cytochrome f [K02634]
- petB (29082102): cytochrome b6 [K02635]
- petD (29082134): cytochrome b6/f complex subunit IV [K02637]
- petG (29082121): cytochrome b6/f complex subunit V [K02640]
- petN (29082181): cytochrome b6/f complex subunit VIII [K03689]
- 109184511: plastocyanin [K02638]
- 109176690: ferredoxin-1 [K02639]
- 109164774: ferredoxin-A-like [K02639]
- 109169283: ferredoxin, root R-B1-like [K02639]
- 109186627: ferredoxin, root R-B2-like [K02639]
- 109192912: ferredoxin-1-like [K02639]
- 109157204: ferredoxin-1 [K02639]
- 109153044: ferredoxin--NADP reductase, root-type isozyme, chloroplastic-like [K02641; EC 1.18.1.2]
- 109172691: ferredoxin--NADP reductase, leaf-type isozyme, chloroplastic [K02641; EC 1.18.1.2]
- 109174014: ferredoxin--NADP reductase, root-type isozyme, chloroplastic-like [K02641; EC 1.18.1.2]
- 109165550: cytochrome c6, chloroplastic [K08906]
- atpE (29082198): ATP synthase CF1 epsilon subunit [K02114]
- atpB (29082096): ATP synthase CF1 beta subunit [K02112; EC 7.1.2.2, 7.2.2.1]
- 109167285: ATP synthase gamma chain, chloroplastic [K02115]
- 109190724: ATP synthase gamma chain, chloroplastic-like [K02115]
- atpA (29082205): ATP synthase CF1 alpha subunit [K02111; EC 7.1.2.2, 7.2.2.1]
- 109149505: ATP synthase delta chain, chloroplastic [K02113]
- 109150692: ATP synthase subunit delta, chloroplastic [K02113]
- atp8 (29082039): ATPase subunit 8 [K02109]
- 109169594: ATP synthase subunit b', chloroplastic [K02109]
- atpF (29082094): ATP synthase CF0 subunit I [K02109]
- atpH (29082097): ATP synthase CF0 subunit III [K02110]
- atpI (29082098): ATP synthase CF0 subunit IV [K02108]

This pathway is Photosynthesis - Ipomoea nil (Japanese morning glory).
KEGG pathway ini00195
Class: Metabolism > Energy metabolism

Modules complete in this genome
- F-type ATPase, prokaryotes and chloroplasts (M00157)
- Photosystem II (M00161)
- Photosystem I (M00163)
